Organism: Oryza rufipogon

Inferred computationally, by protein orthology, from the curated rice pathway; names of forms and residue numbers follow that pathway's proteins.

Steps (the source gives no order; links and order are inferred where one step's product is used by another):

Step 1. Recruitment of DNA2 endonuclease
Reaction: Processive complex:Okazaki fragment:Flap:RPA heterotrimer + ORUFI04G25000 → Processive complex:Okazaki fragment:Flap:RPA heterotrimer:DNA2
Takes place in: nucleoplasm
Where:
  Processive complex:Okazaki fragment:Flap:RPA heterotrimer = complex of Processive complex:Okazaki fragment:Flap, RPA-C
  Processive complex:Okazaki fragment:Flap = complex of Processive complex:Okazaki fragment, Flap
  Processive complex:Okazaki fragment = complex of Processive complex, Okazaki fragment
  Processive complex = complex of DNA polymerase delta tetramer, RNA primer:DNA primer:origin duplex:PCNA homotrimer
  DNA polymerase delta tetramer = complex of Ghost homologue of POLD1, ORUFI03G02010, ORUFI01G07200, ORUFI09G17970
  RNA primer:DNA primer:origin duplex:PCNA homotrimer = complex of RNA primer:origin duplex:DNA primer, PCNA homotrimer
  RNA primer:origin duplex:DNA primer = complex of DNA primer, RNA primer:origin duplex:DNA polymerase alpha:primase complex
  RNA primer:origin duplex:DNA polymerase alpha:primase complex = complex of RNA primer, origin of replication, DNA polymerase alpha:primase
  DNA polymerase alpha:primase = complex of ORUFI01G41980, ORUFI12G08000, ORUFI07G11360, Ghost homologue of POLA4
  PCNA homotrimer = complex of 3 ORUFI02G37980
  RPA-C = complex of ORUFI01G10520, Ghost homologue of RPA1C, ORUFI06G27670
  Processive complex:Okazaki fragment:Flap:RPA heterotrimer:DNA2 = complex of Processive complex:Okazaki fragment:Flap:RPA heterotrimer, ORUFI04G25000
Leads to: step 2

Step 2. Removal of RNA primer and dissociation of RPA and DNA2
Reaction: Processive complex:Okazaki fragment:Flap:RPA heterotrimer:DNA2 → Processive complex:Okazaki fragment:Remaining flap + RPA-C + ORUFI04G25000 + AMP + CMP + GMP + UMP
Takes place in: nucleoplasm
Where:
  Processive complex:Okazaki fragment:Remaining flap = complex of Okazaki fragment, Remaining Flap, origin of replication, PCNA homotrimer, DNA polymerase delta tetramer
  CMP = cytidine 5'-monophosphate(2-)
  GMP = guanosine 5'-monophosphate(2-)
  UMP = uridine 5'-monophosphate(2-)
Leads to: step 1, step 3

Step 3. Removal of remaining Flap
Reaction: Processive complex:Okazaki fragment:Remaining flap → Processive complex:nicked DNA from adjacent Okazaki fragments
Takes place in: nucleoplasm
Catalyst: ORUFI05G25850, 5'-flap endonuclease activity
Where:
  Processive complex:nicked DNA from adjacent Okazaki fragments = complex of origin of replication, PCNA homotrimer, DNA polymerase delta tetramer, Okazaki fragment minus Flap

Step 4. Joining of adjacent Okazaki fragments
Reaction: Okazaki fragment → ligated okazaki fragment
Takes place in: nucleoplasm
Catalyst: ORUFI10G14840, DNA ligase activity (EC 6.5.1)

Members (12): ORUFI01G07200, ORUFI01G10520, ORUFI01G41980, ORUFI02G37980, ORUFI03G02010, ORUFI04G25000, ORUFI05G25850, ORUFI06G27670, ORUFI07G11360, ORUFI09G17970, ORUFI10G14840, ORUFI12G08000

Name of the pathway: Maturation
Plant Reactome R-ORU-9675782

Parent pathway: Synthesis of DNA